XMP biosynthesis via de novo pathway in Pararobbsia alpina

Class: Purine metabolism. Proteins placed by automatic annotation (unreviewed entries).

Sub-pathway: XMP from IMP
Step 1 of 1: IMP dehydrogenase (EC 1.1.1.205). Genes: guaB (LMG28138_03805, A0A6S7BBY3)
  IMP + NAD(+) + H2O = XMP + NADH + H(+) [RHEA:11708]
